Reactions with no subsystem in Anaerostipes caccae ERR2221104
Subsystem of AGORA2 Anaerostipes caccae ERR2221104, a genome-scale metabolic model of Anaerostipes caccae ERR2221104, version 2.01. It holds 6 reactions and 12 genes.

1. ATP synthase (four protons for one ATP), EC 3.6.3.14
   ADP [cytosol] + 4 H+ [extracellular space] + phosphate [cytosol] => ATP [cytosol] + H2O [cytosol] + 3 H+ [cytosol]
   Genes: ERR2221104.contigs.RAST.CDS.3448 and (ERR2221104.contigs.RAST.CDS.3455 or ERR2221104.contigs.RAST.CDS.1377) and (ERR2221104.contigs.RAST.CDS.1376 or ERR2221104.contigs.RAST.CDS.3456) and unknown gene and (ERR2221104.contigs.RAST.CDS.1378 or ERR2221104.contigs.RAST.CDS.3454) and (ERR2221104.contigs.RAST.CDS.1380 or ERR2221104.contigs.RAST.CDS.3452) and unknown gene and (ERR2221104.contigs.RAST.CDS.1379 or ERR2221104.contigs.RAST.CDS.3453) and unknown gene
   MetaNetX MNXR81785

2. hydrogen:ferredoxin oxidoreductase, EC 1.12.7.2
   Reduced ferredoxin => Oxidized ferredoxin + Hydrogen  (cytosol)

3. NADH dehydrogenase (ubiquinone-8 & 3.5 protons), EC 1.6.5.3
   4.5 H+ [cytosol] + NADH [cytosol] + Ubiquinone-8 [cytosol] => 3.5 H+ [extracellular space] + NAD+ [cytosol] + Ubiquinol-8 [cytosol]
   Genes: ERR2221104.contigs.RAST.CDS.803
   MetaNetX MNXR83431

4. NADH dehydrogenase (menaquinone-8 & 2 protons), EC 1.6.5.3
   3 H+ [cytosol] + Menaquinone 8 [cytosol] + NADH [cytosol] => 2 H+ [extracellular space] + Menaquinol 8 [cytosol] + NAD+ [cytosol]
   Genes: ERR2221104.contigs.RAST.CDS.803
   MetaNetX MNXR69516

5. NADH dehydrogenase (demethylmenaquinone-8 & 2.8 protons), EC 1.6.5.3
   2-Demethylmenaquinone 8 [cytosol] + 3.8 H+ [cytosol] + NADH [cytosol] => 2-Demethylmenaquinol 8 [cytosol] + 2.8 H+ [extracellular space] + NAD+ [cytosol]
   Genes: ERR2221104.contigs.RAST.CDS.803
   MetaNetX MNXR69517

6. bio1
   0.0030965 10-Formyltetrahydrofolate + 0.0030965 2-Demethylmenaquinone 8 + 0.0030965 5-Methyltetrahydrofolate + 0.0030965 acyl carrier protein + 0.025011 Peptidoglycan polymer (n subunits) + 0.0030965 Adenosylcobalamin + 0.42793 L-alanine + 0.0030965 S-Adenosyl-L-methionine + 0.2467 L-arginine + 0.20083 L-asparagine + 0.20083 L-aspartate + 40.1102 ATP + 0.0030965 calcium(2+) + 0.0030965 Chloride + 0.010648 cardiolipin (tetraoctadecanoyl, n-C18:0) + 0.010648 cardiolipin (14-methyl-hexadecanoyl, anteiso-C17) + 0.010648 cardiolipin (15-methyl-hexadecanoyl, iso-C17) + 0.0030965 CoA + 0.0030965 Co2+ + 0.084104 CTP + 0.0030965 Cu2+ + 0.076147 L-cysteine + 0.017881 dATP + 0.014163 dCTP + 0.014163 dGTP + DNA replication + 0.017881 dTTP + 0.0030965 FAD + 0.0030965 Fe2+ + 0.0030965 Fe3+ + 0.21909 L-glutamine + 0.21909 L-glutamate + 0.50987 Glycine + 0.001806 glycerol teichoic acid (n=45), linked, unsubstituted + 0.001806 glycerol teichoic acid (n=45), linked, D-ala substituted + 0.001806 glycerol teichoic acid (n=45), linked, glucose substituted + 0.0030965 Reduced glutathione + 0.13541 GTP + 35.5403 H2O + 0.079264 L-histidine + 0.2418 L-isoleucine + 0.0030965 potassium + 0.37539 L-leucine + 0.28544 L-lysine + 0.1278 L-methionine + 0.0030965 magnesium + 0.0030965 Mn2+ + 0.0030965 Menaquinone 8 + 0.0030965 NAD+ + 0.0030965 NADP+ + 0.010648 phosphatidylethanolamine (dioctadecanoyl, n-C18:0) + 0.010648 Phosphatidylethanolamine (14-methyl-hexadecanoyl, anteiso-C17) + 0.010648 Phosphatidylethanolamine (15-methyl-hexadecanoyl, iso-C17) + 0.010648 Phosphatidylglycerol (dioctadecanoyl, n-C18:0) + 0.010648 Phosphatidylglycerol (14-methyl-hexadecanoyl, anteiso-C17) + 0.010648 Phosphatidylglycerol (15-methyl-hexadecanoyl, iso-C17) + 0.15452 L-phenylalanine + 0.0030965 Protoheme + 0.18435 L-proline + Protein biosynthesis + 0.0030965 Putrescine + 0.0030965 Pyridoxal 5-phosphate + 0.0030965 Ubiquinone-8 + 0.0030965 Riboflavin + RNA transcription + 0.17946 L-serine + 0.0030965 Siroheme + 0.0030965 sulfate + 0.0030965 Spermidine + 0.001885 minor teichoic acid (acetylgalactosamine glucose phosphate, n=30) + 0.0030965 5,6,7,8-Tetrahydrofolate + 0.0030965 Thiamine diphosphate + 0.21107 L-threonine + 0.047202 L-tryptophan + 0.12068 L-tyrosine + 0.025011 Undecaprenyl diphosphate + 0.090832 UTP + 0.35223 L-valine + 0.0030965 Zinc => 0.025011 Peptidoglycan polymer (n-1 subunits) + 40 ADP + 0.0030965 apoprotein + Produced biomass + 0.0030965 Cobinamide + 0.0030965 5,6-Dimethylbenzimidazole + 40 H+ + 39.9969 phosphate + 0.48461 Diphosphate  (cytosol)

Genes: ERR2221104.contigs.RAST.CDS.3448, ERR2221104.contigs.RAST.CDS.3455, ERR2221104.contigs.RAST.CDS.1377, ERR2221104.contigs.RAST.CDS.1376, ERR2221104.contigs.RAST.CDS.3456, ERR2221104.contigs.RAST.CDS.1378, ERR2221104.contigs.RAST.CDS.3454, ERR2221104.contigs.RAST.CDS.1380, ERR2221104.contigs.RAST.CDS.3452, ERR2221104.contigs.RAST.CDS.1379, ERR2221104.contigs.RAST.CDS.3453, ERR2221104.contigs.RAST.CDS.803